Organism: Zoysia japonica ssp. nagirizaki
Source: MapMan bin assignment (PLAZA 5.0)

Isopropylmalate isomerase heterodimer (1):
Zjn_sc00152.1.g01010.1.sm.mkhc

3-isopropylmalate dehydrogenase (1):
Zjn_sc00016.1.g03490.1.am.mkhc

MapMan bin: Amino acid metabolism > biosynthesis > pyruvate family > pyruvate-derived amino acids > leucine
Identifier: 4.1.3.2.5
Parent bin: Amino acid metabolism > biosynthesis > pyruvate family > pyruvate-derived amino acids
Child terms with annotated genes: Amino acid metabolism > biosynthesis > pyruvate family > pyruvate-derived amino acids > leucine > isopropylmalate isomerase heterodimer (1); Amino acid metabolism > biosynthesis > pyruvate family > pyruvate-derived amino acids > leucine > 3-isopropylmalate dehydrogenase (1)
